Butanoate metabolism in Microbacterium pygmaeum DSM 23142
Subsystem of EMBL GEMs Microbacterium pygmaeum DSM 23142, a genome-scale metabolic model of Microbacterium pygmaeum DSM 23142. It holds 4 reactions and 3 genes.
The model file names no subsystems; reactions are grouped by the subsystem or pathway that their identifiers have in BiGG, VMH, KEGG or MetaCyc, so a group may be only a fragment of its pathway.

1. R R  butanediol dehydrogenase (BTDD_RR), EC 1.1.1.4
   NAD+ + R R 2 3 Butanediol <-> H+ + NADH + R Acetoin  (cytosol)
   Genes: WP_091488890.1

2. Acetoin dehydrogenase (ACTD), EC 1.1.1.303
   NAD+ + R Acetoin -> H+ + NADH + Diacetyl  (cytosol)
   Genes: WP_091492486.1

3. Acetoin dehydrogenase (ACTDa)
   NADP+ + R Acetoin -> H+ + NADPH + Diacetyl  (cytosol)
   Genes: WP_091492486.1

4. HCO3 equilibration reaction (HCO3E), EC 4.2.1.1
   CO2 + H2O <-> H+ + Bicarbonate  (cytosol)
   Genes: WP_091489220.1 (can also be spontaneous)

Genes: WP_091492486.1, WP_091488890.1, WP_091489220.1